# Steroid degradation - Phreatobacter aquaticus
KEGG pathway paqt00984
Organism: Phreatobacter aquaticus (Prokaryotes > Bacteria > Alphaproteobacteria > Phreatobacter)
Projected from a reference pathway through KEGG orthologs, so not all of it need apply to this organism.
Only part of this genome's gene assignments is listed here.
Class: Metabolism > Xenobiotics biodegradation and metabolism

## Reactions
(25R)-3-Oxocholest-4-en-26-oyl-CoA <=> (25S)-3-Oxocholest-4-en-26-oyl-CoA (R13462, EC 5.1.99.4). Catalysed by alpha-methylacyl-CoA racemase: E8L99_03145, E8L99_11425, E8L99_20160.
2-Hydroxy-cis-hex-2,4-dienoate => 4-Hydroxy-2-oxohexanoic acid. 2-Hydroxy-cis-hex-2,4-dienoate + H2O <=> 4-Hydroxy-2-oxohexanoic acid (R05864, EC 4.2.1.132). Catalysed by 2-oxopent-4-enoate/cis-2-oxohex-4-enoate hydratase: E8L99_04850.
